Membrane Lipid Metabolism in Curvibacter delicatus NBRC 14919
Subsystem of EMBL GEMs Curvibacter delicatus NBRC 14919, a genome-scale metabolic model of Curvibacter delicatus NBRC 14919. It holds 53 reactions and 34 genes.
The model file names no subsystems; reactions are grouped by the subsystem or pathway that their identifiers have in BiGG, VMH, KEGG or MetaCyc, so a group may be only a fragment of its pathway.

1. Acyl-CoA dehydrogenase (butanoyl-CoA) (ACOAD1f), EC 1.3.99.3
   Butanoyl-CoA + Flavin adenine dinucleotide oxidized <-> Crotonoyl-CoA + Flavin adenine dinucleotide reduced  (cytosol)
   Genes: WP_066702690.1 or WP_066702693.1 or WP_066704283.1 or WP_066705017.1 or WP_066706983.1 or WP_066707681.1 or WP_066708625.1

2. 3-hydroxyacyl-CoA dehydratase (3-hydroxybutanoyl-CoA) (ECOAH1), EC 4.2.1.55
   (S)-3-Hydroxybutanoyl-CoA <-> Crotonoyl-CoA + H2O  (cytosol)
   Genes: WP_066701991.1 or WP_066702697.1 or WP_066704533.1 or WP_066705281.1 or WP_066707718.1 or WP_066708628.1 or WP_066708784.1 or WP_066710454.1

3. Acyl-CoA dehydrogenase (hexanoyl-CoA) (ACOAD2f), EC 1.3.99.3
   Flavin adenine dinucleotide oxidized + Hexanoyl-CoA (n-C6:0CoA) <-> Flavin adenine dinucleotide reduced + Trans-Hex-2-enoyl-CoA  (cytosol)
   Genes: WP_066702690.1 or WP_066702693.1 or WP_066704283.1 or WP_066705017.1 or WP_066706983.1 or WP_066707681.1 or WP_066708625.1

4. 3-hydroxyacyl-CoA dehydratase (3-hydroxyhexanoyl-CoA) (ECOAH2), EC 4.2.1.74
   (S)-3-Hydroxyhexanoyl-CoA <-> H2O + Trans-Hex-2-enoyl-CoA  (cytosol)
   Genes: WP_066701991.1 or WP_066704533.1 or WP_066705281.1 or WP_066707718.1 or WP_066708628.1 or WP_066708784.1 or WP_066710454.1

5. Acyl-CoA dehydrogenase (octanoyl-CoA) (ACOAD3f), EC 1.3.99.3
   Flavin adenine dinucleotide oxidized + Octanoyl-CoA (n-C8:0CoA) <-> Flavin adenine dinucleotide reduced + Trans-Oct-2-enoyl-CoA  (cytosol)
   Genes: WP_066702690.1 or WP_066702693.1 or WP_066705017.1 or WP_066706983.1 or WP_066707681.1 or WP_066708625.1

6. 3-hydroxyacyl-CoA dehydratase (3-hydroxyoctanoyl-CoA) (ECOAH3), EC 4.2.1.74
   (S)-3-Hydroxyoctanoyl-CoA <-> H2O + Trans-Oct-2-enoyl-CoA  (cytosol)
   Genes: WP_066701991.1 or WP_066704533.1 or WP_066705281.1 or WP_066707718.1 or WP_066708628.1 or WP_066708784.1 or WP_066710454.1

7. Acyl-CoA dehydrogenase (dodecanoyl-CoA) (ACOAD5f), EC 1.3.99.3
   Dodecanoyl-CoA (n-C12:0CoA) + Flavin adenine dinucleotide oxidized -> Trans-Dodec-2-enoyl-CoA + Flavin adenine dinucleotide reduced  (cytosol)
   Genes: WP_066702690.1 or WP_066702693.1 or WP_066705017.1 or WP_066706983.1 or WP_066707681.1 or WP_066708625.1

8. 3-hydroxyacyl-CoA dehydratase (3-hydroxydodecanoyl-CoA) (ECOAH5), EC 4.2.1.74
   (S)-3-Hydroxydodecanoyl-CoA <-> Trans-Dodec-2-enoyl-CoA + H2O  (cytosol)
   Genes: WP_066701991.1 or WP_066704533.1 or WP_066705281.1 or WP_066707718.1 or WP_066708628.1 or WP_066708784.1 or WP_066710454.1

9. Acyl-CoA dehydrogenase (tetradecanoyl-CoA) (ACOAD6f), EC 1.3.99.3
   Flavin adenine dinucleotide oxidized + Tetradecanoyl-CoA (n-C14:0CoA) <-> Flavin adenine dinucleotide reduced + Trans-Tetradec-2-enoyl-CoA  (cytosol)
   Genes: WP_066702690.1 or WP_066702693.1 or WP_066705017.1 or WP_066706983.1 or WP_066707681.1 or WP_066708625.1

10. 3-cis-2-trans-enoyl-CoA isomerase (CTECOAI6), EC 5.3.3.8
   Tetradecenoyl-CoA (n-C14:1CoA) <-> Trans-Tetradec-2-enoyl-CoA  (cytosol)
   Genes: WP_066704533.1 or WP_066704973.1 or WP_066705281.1 or WP_066707718.1 or WP_066708784.1 or WP_066710454.1

11. 3-hydroxyacyl-CoA dehydratase (3-hydroxytetradecanoyl-CoA) (ECOAH6), EC 4.2.1.74
   (S)-3-Hydroxytetradecanoyl-CoA <-> H2O + Trans-Tetradec-2-enoyl-CoA  (cytosol)
   Genes: WP_066701991.1 or WP_066704533.1 or WP_066705281.1 or WP_066707718.1 or WP_066708628.1 or WP_066708784.1 or WP_066710454.1

12. Acyl-CoA dehydrogenase (octadecanoyl-CoA) (ACOAD8f)
   Flavin adenine dinucleotide oxidized + Stearoyl-CoA (n-C18:0CoA) <-> Flavin adenine dinucleotide reduced + Trans-Octadec-2-enoyl-CoA  (cytosol)
   Genes: WP_066702690.1 or WP_066702693.1 or WP_066705017.1 or WP_066706983.1 or WP_066707681.1 or WP_066708625.1

13. 3-cis-2-trans-enoyl-CoA isomerase (CTECOAI8), EC 5.3.3.8
   Octadecenoyl-CoA (n-C18:1CoA) <-> Trans-Octadec-2-enoyl-CoA  (cytosol)
   Genes: WP_066704533.1 or WP_066704973.1 or WP_066705281.1 or WP_066707718.1 or WP_066708784.1 or WP_066710454.1

14. 3-hydroxyacyl-CoA dehydratase (3-hydroxyoctadecanoyl-CoA) (ECOAH8), EC 4.2.1.134
   (S)-3-Hydroxyoctadecanoyl-CoA <-> H2O + Trans-Octadec-2-enoyl-CoA  (cytosol)
   Genes: WP_066704533.1 or WP_066705281.1 or WP_066707718.1 or WP_066708784.1 or WP_066710454.1

15. 3-cis-2-trans-enoyl-CoA isomerase (CTECOAI7), EC 5.3.3.8
   Hexadecenoyl-CoA (n-C16:1CoA) <-> Trans-Hexadec-2-enoyl-CoA  (cytosol)
   Genes: WP_066704533.1 or WP_066704973.1 or WP_066705281.1 or WP_066707718.1 or WP_066708784.1 or WP_066710454.1

16. Acyl-CoA dehydrogenase (hexadecanoyl-CoA) (ACOAD7f), EC 1.3.99.3
   Flavin adenine dinucleotide oxidized + Palmitoyl-CoA (n-C16:0CoA) <-> Flavin adenine dinucleotide reduced + Trans-Hexadec-2-enoyl-CoA  (cytosol)
   Genes: WP_066702690.1 or WP_066702693.1 or WP_066705017.1 or WP_066706983.1 or WP_066707681.1 or WP_066708625.1

17. 3-hydroxyacyl-CoA dehydratase (3-hydroxyhexadecanoyl-CoA) (ECOAH7), EC 4.2.1.74
   (S)-3-Hydroxyhexadecanoyl-CoA <-> H2O + Trans-Hexadec-2-enoyl-CoA  (cytosol)
   Genes: WP_066701991.1 or WP_066704533.1 or WP_066705281.1 or WP_066707718.1 or WP_066708628.1 or WP_066708784.1 or WP_066710454.1

18. 3-hydroxyacyl-CoA dehydrogenase (3-oxooctadecanoyl-CoA) (HACD8i), EC 1.1.1.35
   (S)-3-Hydroxyoctadecanoyl-CoA + Nicotinamide adenine dinucleotide -> 3-Oxooctadecanoyl-CoA + H+ + Nicotinamide adenine dinucleotide - reduced  (cytosol)
   Genes: WP_066704973.1

19. Acetyl-CoA acyltransferase (hexadecanoyl-CoA), (r) (ACACT8r)
   3-Oxooctadecanoyl-CoA + Coenzyme A <-> Acetyl-CoA + Palmitoyl-CoA (n-C16:0CoA)  (cytosol)
   Genes: WP_066702573.1

20. Acetyl-CoA C-acetyltransferase (ACACT1r), EC 2.3.1.9
   2 Acetyl-CoA <-> Acetoacetyl-CoA + Coenzyme A  (cytosol)
   Genes: WP_066702573.1 or WP_066702695.1 or WP_066706734.1 or WP_066708631.1 or WP_066709476.1

21. 3-hydroxyacyl-CoA dehydrogenase (acetoacetyl-CoA) (HACD1), EC 1.1.1.35
   Acetoacetyl-CoA + H+ + Nicotinamide adenine dinucleotide - reduced <-> (S)-3-Hydroxybutanoyl-CoA + Nicotinamide adenine dinucleotide  (cytosol)
   Genes: WP_066708628.1

22. 3-hydroxyacyl-CoA dehydrogenase (acetoacetyl-CoA) (HACD1i), EC 1.1.1.35
   (S)-3-Hydroxybutanoyl-CoA + Nicotinamide adenine dinucleotide -> Acetoacetyl-CoA + H+ + Nicotinamide adenine dinucleotide - reduced  (cytosol)
   Genes: WP_066702697.1 or WP_066704973.1 or WP_066710341.1

23. 3-ketoacyl-CoA thiolase (KAT1), EC 2.3.1.9
   Acetoacetyl-CoA + Coenzyme A -> 2 Acetyl-CoA  (cytosol)
   Genes: WP_066706924.1

24. Acetyl-CoA C-acyltransferase (butanoyl-CoA) (r) (ACACT2r), EC 2.3.1.9
   Acetyl-CoA + Butanoyl-CoA <-> 3-Oxohexanoyl-CoA + Coenzyme A  (cytosol)
   Genes: WP_066702573.1 or WP_066708631.1

25. 3-hydroxyacyl-CoA dehydrogenase (3-oxohexanoyl-CoA) (HACD2), EC 1.1.1.35
   3-Oxohexanoyl-CoA + H+ + Nicotinamide adenine dinucleotide - reduced <-> (S)-3-Hydroxyhexanoyl-CoA + Nicotinamide adenine dinucleotide  (cytosol)
   Genes: WP_066708628.1

26. 3-hydroxyacyl-CoA dehydrogenase (3-oxohexanoyl-CoA) (HACD2i), EC 1.1.1.35
   (S)-3-Hydroxyhexanoyl-CoA + Nicotinamide adenine dinucleotide -> 3-Oxohexanoyl-CoA + H+ + Nicotinamide adenine dinucleotide - reduced  (cytosol)
   Genes: WP_066704973.1 or WP_066710341.1

27. Acetyl-CoA C-acyltransferase (hexanoyl-CoA) (r) (ACACT3r), EC 2.3.1.9
   Acetyl-CoA + Hexanoyl-CoA (n-C6:0CoA) <-> 3-Oxooctanoyl-CoA + Coenzyme A  (cytosol)
   Genes: WP_066702573.1 or WP_066708631.1

28. 3-hydroxyacyl-CoA dehydrogenase (3-oxooctanoyl-CoA) (HACD3), EC 1.1.1.35
   3-Oxooctanoyl-CoA + H+ + Nicotinamide adenine dinucleotide - reduced <-> (S)-3-Hydroxyoctanoyl-CoA + Nicotinamide adenine dinucleotide  (cytosol)
   Genes: WP_066708628.1

29. 3-hydroxyacyl-CoA dehydrogenase (3-oxooctanoyl-CoA) (HACD3i), EC 1.1.1.35
   (S)-3-Hydroxyoctanoyl-CoA + Nicotinamide adenine dinucleotide -> 3-Oxooctanoyl-CoA + H+ + Nicotinamide adenine dinucleotide - reduced  (cytosol)
   Genes: WP_066704973.1 or WP_066710341.1

30. Acetyl-CoA C-acyltransferase (octanoyl-CoA) (r) (ACACT4r), EC 2.3.1.9
   Acetyl-CoA + Octanoyl-CoA (n-C8:0CoA) <-> 3-Oxodecanoyl-CoA + Coenzyme A  (cytosol)
   Genes: WP_066702573.1 or WP_066708631.1

31. 3-hydroxyacyl-CoA dehydrogenase (3-oxodecanoyl-CoA) (HACD4), EC 1.1.1.35
   3-Oxodecanoyl-CoA + H+ + Nicotinamide adenine dinucleotide - reduced <-> (S)-3-Hydroxydecanoyl-CoA + Nicotinamide adenine dinucleotide  (cytosol)
   Genes: WP_066708628.1

32. 3-hydroxyacyl-CoA dehydratase (3-hydroxydecanoyl-CoA) (ECOAH4), EC 4.2.1.74
   (S)-3-Hydroxydecanoyl-CoA <-> Trans-Dec-2-enoyl-CoA + H2O  (cytosol)
   Genes: WP_066701991.1 or WP_066704533.1 or WP_066705281.1 or WP_066707718.1 or WP_066708628.1 or WP_066708784.1 or WP_066710454.1

33. Acyl-CoA dehydrogenase (decanoyl-CoA) (ACOAD4f), EC 1.3.99.3
   Decanoyl-CoA (n-C10:0CoA) + Flavin adenine dinucleotide oxidized <-> Trans-Dec-2-enoyl-CoA + Flavin adenine dinucleotide reduced  (cytosol)
   Genes: WP_066702690.1 or WP_066702693.1 or WP_066705017.1 or WP_066706983.1 or WP_066707681.1 or WP_066708625.1

34. 3-hydroxyacyl-CoA dehydrogenase (3-oxodecanoyl-CoA) (HACD4i), EC 1.1.1.35
   (S)-3-Hydroxydecanoyl-CoA + Nicotinamide adenine dinucleotide -> 3-Oxodecanoyl-CoA + H+ + Nicotinamide adenine dinucleotide - reduced  (cytosol)
   Genes: WP_066704973.1 or WP_066710341.1

35. Acetyl-CoA C-acyltransferase (dodecanoyl-CoA) (r) (ACACT6r), EC 2.3.1.9
   Acetyl-CoA + Dodecanoyl-CoA (n-C12:0CoA) <-> 3-Oxotetradecanoyl-CoA + Coenzyme A  (cytosol)
   Genes: WP_066702573.1 or WP_066708631.1

36. 3-hydroxyacyl-CoA dehydrogenase (3-oxotetradecanoyl-CoA) (HACD6), EC 1.1.1.35
   3-Oxotetradecanoyl-CoA + H+ + Nicotinamide adenine dinucleotide - reduced <-> (S)-3-Hydroxytetradecanoyl-CoA + Nicotinamide adenine dinucleotide  (cytosol)
   Genes: WP_066708628.1

37. 3-hydroxyacyl-CoA dehydrogenase (3-oxotetradecanoyl-CoA) (HACD6i), EC 1.1.1.35
   (S)-3-Hydroxytetradecanoyl-CoA + Nicotinamide adenine dinucleotide -> 3-Oxotetradecanoyl-CoA + H+ + Nicotinamide adenine dinucleotide - reduced  (cytosol)
   Genes: WP_066704973.1 or WP_066710341.1

38. Acetyl-CoA C-acyltransferase (tetradecanoyl-CoA) (r) (ACACT7r), EC 2.3.1.9
   Acetyl-CoA + Tetradecanoyl-CoA (n-C14:0CoA) <-> 3-Oxohexadecanoyl-CoA + Coenzyme A  (cytosol)
   Genes: WP_066702573.1 or WP_066708631.1

39. 3-hydroxyacyl-CoA dehydrogenase (3-oxohexadecanoyl-CoA) (HACD7), EC 1.1.1.35
   3-Oxohexadecanoyl-CoA + H+ + Nicotinamide adenine dinucleotide - reduced <-> (S)-3-Hydroxyhexadecanoyl-CoA + Nicotinamide adenine dinucleotide  (cytosol)
   Genes: WP_066708628.1

40. 3-hydroxyacyl-CoA dehydrogenase (3-oxohexadecanoyl-CoA) (HACD7i), EC 1.1.1.35
   (S)-3-Hydroxyhexadecanoyl-CoA + Nicotinamide adenine dinucleotide -> 3-Oxohexadecanoyl-CoA + H+ + Nicotinamide adenine dinucleotide - reduced  (cytosol)
   Genes: WP_066704973.1 or WP_066710341.1

41. Acetyl-CoA carboxylase (ACCOAC), EC 6.4.1.2
   Acetyl-CoA + ATP + Bicarbonate -> ADP + H+ + Malonyl-CoA + Phosphate  (cytosol)
   Genes: WP_066701930.1 and WP_066701931.1 and WP_066705653.1 and WP_066707368.1

42. Malonyl-CoA-ACP transacylase (MCOATA), EC 2.3.1.86
   Acyl carrier protein + Malonyl-CoA <-> Coenzyme A + Malonyl-[acyl-carrier protein]  (cytosol)
   Genes: WP_066705505.1 or (WP_066705505.1 and WP_066705508.1)

43. Fatty acid biosynthesis (n-C12:0) (C120SN)
   Acetoacetyl-ACP + 14 H+ + 4 Malonyl-[acyl-carrier protein] + 10 Nicotinamide adenine dinucleotide phosphate - reduced -> 4 Acyl carrier protein + 4 CO2 + Dodecanoyl-ACP (n-C12:0ACP) + 5 H2O + 10 Nicotinamide adenine dinucleotide phosphate  (cytosol)
   Genes: WP_066705507.1 and WP_066705512.1 and WP_066705963.1 and WP_066709382.1

44. Acetyl-CoA ACP transacylase (ACOATA), EC 2.3.1.86
   Acyl carrier protein + Acetyl-CoA <-> Acetyl-ACP + Coenzyme A  (cytosol)
   Genes: WP_066705503.1 or WP_066705512.1 or (WP_066705503.1 and WP_066705508.1)

45. Beta-ketoacyl-ACP synthase (KAS14), EC 2.3.1.86
   Acetyl-ACP + H+ + Malonyl-[acyl-carrier protein] -> Acyl carrier protein + Acetoacetyl-ACP + CO2  (cytosol)
   Genes: WP_066705503.1 or WP_066705512.1

46. Fatty acid biosynthesis (n-C14:0) (C140SN)
   Acetoacetyl-ACP + 17 H+ + 5 Malonyl-[acyl-carrier protein] + 12 Nicotinamide adenine dinucleotide phosphate - reduced -> 5 Acyl carrier protein + 5 CO2 + 6 H2O + Myristoyl-ACP (n-C14:0ACP) + 12 Nicotinamide adenine dinucleotide phosphate  (cytosol)
   Genes: WP_066705507.1 and WP_066705512.1 and WP_066705963.1 and WP_066709382.1

47. Fatty acid biosynthesis (n-C16:0) (C160SN)
   Acetoacetyl-ACP + 20 H+ + 6 Malonyl-[acyl-carrier protein] + 14 Nicotinamide adenine dinucleotide phosphate - reduced -> 6 Acyl carrier protein + 6 CO2 + 7 H2O + 14 Nicotinamide adenine dinucleotide phosphate + Palmitoyl-ACP (n-C16:0ACP)  (cytosol)
   Genes: WP_066705507.1 and WP_066705512.1 and WP_066705963.1 and WP_066709382.1

48. 3-hydroxy-myristoyl-ACP synthesis (KAS16)
   Dodecanoyl-ACP (n-C12:0ACP) + 2 H+ + Malonyl-[acyl-carrier protein] + Nicotinamide adenine dinucleotide phosphate - reduced -> (R)-3-Hydroxytetradecanoyl-[acyl-carrier protein] + Acyl carrier protein + CO2 + Nicotinamide adenine dinucleotide phosphate  (cytosol)
   Genes: WP_066705507.1 and WP_066705512.1

49. Beta-ketoacyl-ACP synthase (2) (KAS15), EC 2.3.1.180
   Acetyl-CoA + H+ + Malonyl-[acyl-carrier protein] -> Acetoacetyl-ACP + CO2 + Coenzyme A  (cytosol)
   Genes: WP_066705503.1 or WP_066705512.1

50. Malonyl-ACP decarboxylase (MACPD), EC 4.1.1.87
   H+ + Malonyl-[acyl-carrier protein] -> Acetyl-ACP + CO2  (cytosol)
   Genes: WP_066705503.1 or WP_066705512.1

51. Acetyl-CoA C-acyltransferase (decanoyl-CoA) (r) (ACACT5r), EC 2.3.1.9
   3-Oxododecanoyl-CoA + Coenzyme A -> Acetyl-CoA + Decanoyl-CoA (n-C10:0CoA)  (cytosol)
   Genes: WP_066702573.1 or WP_066708631.1

52. 3-hydroxyacyl-CoA dehydrogenase (3-oxododecanoyl-CoA) (HACD5), EC 1.1.1.35
   3-Oxododecanoyl-CoA + H+ + Nicotinamide adenine dinucleotide - reduced <-> (S)-3-Hydroxydodecanoyl-CoA + Nicotinamide adenine dinucleotide  (cytosol)
   Genes: WP_066708628.1

53. 3-hydroxyacyl-CoA dehydrogenase (3-oxododecanoyl-CoA) (HACD5i), EC 1.1.1.35
   (S)-3-Hydroxydodecanoyl-CoA + Nicotinamide adenine dinucleotide -> 3-Oxododecanoyl-CoA + H+ + Nicotinamide adenine dinucleotide - reduced  (cytosol)
   Genes: WP_066704973.1 or WP_066710341.1